Regulon: Aradu.9FF24 targets
Species: Arachis duranensis
Database: PlantRegMap
Method: promoter scan with the factor's binding motif, no further support

Genes with the motif in their promoter (632):
Aradu.02XNW, Aradu.033ZK, Aradu.04BLT, Aradu.04GA0, Aradu.04L8A, Aradu.09HMV, Aradu.0GK1P, Aradu.0GL67, Aradu.0J2J8, Aradu.0K5JL, Aradu.0L5VK, Aradu.0P8ZD, Aradu.0QA18, Aradu.0W3NQ, Aradu.0ZM70, Aradu.104Z2, Aradu.108ZP, Aradu.10SXV, Aradu.1124E, Aradu.11GC7, Aradu.1676F, Aradu.16P0Z, Aradu.16TNL, Aradu.17F9C, Aradu.17JBY,
Aradu.19VXZ, Aradu.19ZIS, Aradu.1D4P2, Aradu.1D4XY, Aradu.1L0ZV, Aradu.1L4C6, Aradu.1LA8W, Aradu.1QY4W, Aradu.1Y59R, Aradu.1Y6VN, Aradu.21Y0T, Aradu.269AF, Aradu.28QFX, Aradu.29763, Aradu.29PYU, Aradu.2J4YI, Aradu.2J9A4, Aradu.2M4SU, Aradu.2MZ9Z, Aradu.2PY3I, Aradu.2U33L, Aradu.2UP1F, Aradu.2V3N8, Aradu.2X4SQ, Aradu.2Y8J5,
Aradu.2ZQ00, Aradu.30LB3, Aradu.30Y6C, Aradu.31IXM, Aradu.35F3J, Aradu.38T1L, Aradu.3C183, Aradu.3DI0H, Aradu.3E0C8, Aradu.3HR4G, Aradu.3LH41, Aradu.3PN1P, Aradu.3V1LI, Aradu.3X1DE, Aradu.404XL, Aradu.41A52, Aradu.43UH7, Aradu.44A4W, Aradu.46FSJ, Aradu.46TFL, Aradu.4707K, Aradu.485AS, Aradu.48EM9, Aradu.4C1ZW, Aradu.4ND5Z,
Aradu.4P2L7, Aradu.4Q608, Aradu.4S1PR, Aradu.4S34G, Aradu.4T7UV, Aradu.4TR4G, Aradu.4U2FZ, Aradu.4UJ1D, Aradu.4X1ET, Aradu.51YWZ, Aradu.52VPN, Aradu.54LIP, Aradu.56470, Aradu.56EFT, Aradu.56K2N, Aradu.576MC, Aradu.57TSQ, Aradu.58746, Aradu.595BH, Aradu.5C90P, Aradu.5DK3Y, Aradu.5E4W4, Aradu.5G0HF, Aradu.5KF99, Aradu.5M2H3,
Aradu.5QE30, Aradu.5RE94, Aradu.5S7EK, Aradu.628VW, Aradu.666F3, Aradu.667B9, Aradu.66XVB, Aradu.67H00, Aradu.6D9LS, Aradu.6DK48, Aradu.6FZ13, Aradu.6G5R1, Aradu.6MW2E, Aradu.6N11A, Aradu.6N24S, Aradu.6NL7G, Aradu.6P0LY, Aradu.6R3YG, Aradu.6SQ6J, Aradu.6VC8T, Aradu.6Y1RT, Aradu.6Y9R7, Aradu.71RRV, Aradu.72IU2, Aradu.75PUH,
Aradu.76IQH, Aradu.7A6JJ, Aradu.7C3KS, Aradu.7C3YV, Aradu.7EM5N, Aradu.7HH6H, Aradu.7KG7Z, Aradu.7N2UH, Aradu.7N7GR, Aradu.7P6G5, Aradu.7P8BC, Aradu.7T62P, Aradu.7VI9W, Aradu.7VP5C, Aradu.7Z5UA, Aradu.7Z6RV, Aradu.81T9C, Aradu.863MM, Aradu.864C7, Aradu.8669P, Aradu.86FYJ, Aradu.88E60, Aradu.88F9B, Aradu.8BQ4V, Aradu.8J59E,
Aradu.8LR0G, Aradu.8LS3T, Aradu.8N6CT, Aradu.8NU5X, Aradu.8S7Z9, Aradu.8T9B7, Aradu.8U9GC, Aradu.926CB, Aradu.943HH, Aradu.95HR1, Aradu.95REC, Aradu.96IM0, Aradu.96S2E, Aradu.96WXG, Aradu.99QYP, Aradu.9G0UZ, Aradu.9HU91, Aradu.9K5J3, Aradu.9M0EU, Aradu.9P2II, Aradu.9PD7U, Aradu.9PE6N, Aradu.9T6Y6, Aradu.9T8AF, Aradu.9TY2N,
Aradu.9Y3ZB, Aradu.A24RI, Aradu.A3JGJ, Aradu.A49U5, Aradu.A5KWZ, Aradu.A6Z9S, Aradu.A7BCC, Aradu.A8RS9, Aradu.AB0SU, Aradu.ABR4L, Aradu.AF9K6, Aradu.ANN7C, Aradu.AQ6XM, Aradu.AR7XM, Aradu.AT2YE, Aradu.AT4F1, Aradu.AZ422, Aradu.B1ARG, Aradu.B240I, Aradu.B278F, Aradu.B3PY4, Aradu.B3S1D, Aradu.B59KI, Aradu.B5X95, Aradu.B5Y6I,
Aradu.B80WC, Aradu.B925F, Aradu.BA3FX, Aradu.BD7BL, Aradu.BH653, Aradu.BIW4R, Aradu.BJ3DD, Aradu.BNR06, Aradu.BQ75M, Aradu.BR998, Aradu.BS04E, Aradu.BS6FB, Aradu.BS8M5, Aradu.BS8N9, Aradu.BU3V6, Aradu.BXV4L, Aradu.BZ5S5, Aradu.C0YBK, Aradu.C142M, Aradu.C6T61, Aradu.CB42K, Aradu.CD5NI, Aradu.CH022, Aradu.CJA4E, Aradu.CK6IZ,
Aradu.CKM7B, Aradu.CTE4G, Aradu.CUD1F, Aradu.CZ7XQ, Aradu.D037K, Aradu.D14Q2, Aradu.D1CJT, Aradu.D28ER, Aradu.D29PK, Aradu.D2JYY, Aradu.D32JJ, Aradu.D3JKD, Aradu.D3YFW, Aradu.D44N9, Aradu.D5AUT, Aradu.D5LDP, Aradu.D8MN6, Aradu.D94AQ, Aradu.D9GPH, Aradu.D9Q5D, Aradu.DB2R5, Aradu.DC55P, Aradu.DC8XI, Aradu.DCD0V, Aradu.DD097,
Aradu.DF3H8, Aradu.DME0M, Aradu.DTN6E, Aradu.DY5S9, Aradu.E02FY, Aradu.E2YZD, Aradu.E35UV, Aradu.E41UY, Aradu.E5ND6, Aradu.E5TXD, Aradu.E6676, Aradu.E8PFY, Aradu.E95TF, Aradu.ECG1N, Aradu.EDR1Z, Aradu.EQW26, Aradu.EU3KX, Aradu.EV1NV, Aradu.EWH58, Aradu.EY6X5, Aradu.EZY2W, Aradu.F2V98, Aradu.F42CB, Aradu.F5KZV, Aradu.FCP6L,
Aradu.FE7XB, Aradu.FF0MA, Aradu.FGT5P, Aradu.FHK39, Aradu.FJF3V, Aradu.FJU5A, Aradu.FPV9N, Aradu.FR28K, Aradu.FRS4Q, Aradu.FRW8A, Aradu.FX0NF, Aradu.G04HZ, Aradu.G0AVK, Aradu.G2R4U, Aradu.G542J, Aradu.G5ZAL, Aradu.G6IK8, Aradu.G6ZA5, Aradu.G7TZ6, Aradu.G83RZ, Aradu.G9WQT, Aradu.GAW9B, Aradu.GC1Z5, Aradu.GDY4Y, Aradu.GFT3R,
Aradu.GI3RP, Aradu.GRE8B, Aradu.GT4JI, Aradu.GVC6C, Aradu.GYC0Q, Aradu.GYI47, Aradu.H19SU, Aradu.H5PVM, Aradu.H8KNJ, Aradu.H9GMI, Aradu.H9GW9, Aradu.HG8HI, Aradu.HGT8J, Aradu.HI72E, Aradu.HM6PL, Aradu.HR9H4, Aradu.HS2H7, Aradu.HU5YB, Aradu.HU9RC, Aradu.HY686, Aradu.HY7TP, Aradu.I0JWL, Aradu.I2SDM, Aradu.I3402, Aradu.I5R55,
Aradu.I98S9, Aradu.IEN2L, Aradu.IF4MM, Aradu.IFX7L, Aradu.IHF7X, Aradu.IJ2ZI, Aradu.ILQ1D, Aradu.IM1JQ, Aradu.IM707, Aradu.IW073, Aradu.J0AF9, Aradu.J25QE, Aradu.J2FPT, Aradu.J36CM, Aradu.J3FIC, Aradu.J5KUJ, Aradu.J7CRS, Aradu.JJ88W, Aradu.JLN1Z, Aradu.JRY4D, Aradu.JU7EM, Aradu.JV8C6, Aradu.JW1QU, Aradu.JX4R9, Aradu.K07Y8,
Aradu.K2AMZ, Aradu.K2UJH, Aradu.K5DCT, Aradu.K82D6, Aradu.K8QZY, Aradu.K8VCN, Aradu.K9GUH, Aradu.KD75T, Aradu.KFS5I, Aradu.KIZ8T, Aradu.KJJ3J, Aradu.KP8IM, Aradu.KQ8QH, Aradu.KRL7Z, Aradu.KS17M, Aradu.KTU5R, Aradu.KU4AZ, Aradu.KU9RW, Aradu.KV2AX, Aradu.KYQ7J, Aradu.L13ME, Aradu.L1FL0, Aradu.L4G46, Aradu.LA4G9, Aradu.LC0RE,
Aradu.LC59X, Aradu.LCT4B, Aradu.LG4QY, Aradu.LH7N1, Aradu.LJ1EB, Aradu.LR2WR, Aradu.LZR7H, Aradu.M1252, Aradu.M1GZN, Aradu.M2HKZ, Aradu.M2Y4Q, Aradu.M39DH, Aradu.M3S97, Aradu.M49FB, Aradu.M5AZ6, Aradu.M9SGQ, Aradu.MA7SC, Aradu.MF1N2, Aradu.MF6JY, Aradu.MHD5A, Aradu.MJ83N, Aradu.ML4YJ, Aradu.MP9DI, Aradu.MRR38, Aradu.MSK3Z,
Aradu.MXB5K, Aradu.N24GG, Aradu.N2A15, Aradu.N2Q04, Aradu.N349W, Aradu.N4SCQ, Aradu.N6M6P, Aradu.N7MUQ, Aradu.N7TW9, Aradu.N8ADY, Aradu.NBK2Z, Aradu.NH66H, Aradu.NR3M7, Aradu.NS576, Aradu.NT7NC, Aradu.NTF29, Aradu.NXY6C, Aradu.NZ2S3, Aradu.NZ4WV, Aradu.P3568, Aradu.P3PDP, Aradu.P9KZC, Aradu.PDI9A, Aradu.PF1HF, Aradu.PNV3Z,
Aradu.PU0NZ, Aradu.Q4AG8, Aradu.Q507J, Aradu.Q51F6, Aradu.Q6007, Aradu.Q6GPN, Aradu.Q79G9, Aradu.Q9GV5, Aradu.QAR2Q, Aradu.QBL3J, Aradu.QC8QG, Aradu.QEJ6H, Aradu.QQ3BK, Aradu.QRA31, Aradu.QY04N, Aradu.QZL4F, Aradu.R0A9L, Aradu.R48AD, Aradu.R53NR, Aradu.R66UF, Aradu.R78AE, Aradu.R9BU7, Aradu.R9HS1, Aradu.R9VGI, Aradu.RA1LP,
Aradu.RAN2T, Aradu.RE7RU, Aradu.RF4C4, Aradu.RFN6Q, Aradu.RMH27, Aradu.RR91N, Aradu.RSI8W, Aradu.RUS0X, Aradu.RVP3T, Aradu.S0871, Aradu.S09PD, Aradu.S10MZ, Aradu.S2S1T, Aradu.S2UYW, Aradu.S39IQ, Aradu.S4S1K, Aradu.S5W17, Aradu.S6195, Aradu.S6TIM, Aradu.S87YT, Aradu.S9A7Z, Aradu.SC0QE, Aradu.SC3I7, Aradu.SDQ6B, Aradu.SH6P7,
Aradu.SI3E8, Aradu.SK7C1, Aradu.SKK2S, Aradu.SRK6L, Aradu.SRM2Y, Aradu.ST3ZN, Aradu.SX0Q7, Aradu.SX22B, Aradu.T3H89, Aradu.T4CIQ, Aradu.T4ST1, Aradu.T6ZAW, Aradu.T7HVR, Aradu.T7NUG, Aradu.T8A18, Aradu.T8C1S, Aradu.T8E57, Aradu.TB4YT, Aradu.TBJ07, Aradu.TEE7G, Aradu.TF1UP, Aradu.TI3TH, Aradu.TJ50Z, Aradu.TNM6D, Aradu.TQ3RZ,
Aradu.TQ8ZZ, Aradu.TQC13, Aradu.TU38H, Aradu.TUR0Y, Aradu.TZ9VN, Aradu.U0KK7, Aradu.U31XK, Aradu.U45Z9, Aradu.U5UM6, Aradu.U6094, Aradu.UBY9D, Aradu.UD5FH, Aradu.UD9GA, Aradu.UEE29, Aradu.UIA4U, Aradu.UNE34, Aradu.UP0S8, Aradu.UQR5P, Aradu.UU2RJ, Aradu.UVG4U, Aradu.UX1RD, Aradu.UX2B6, Aradu.UX2LU, Aradu.UX6F3, Aradu.UZT5W,
Aradu.V0AVX, Aradu.V0J59, Aradu.V0L3U, Aradu.V0MLS, Aradu.V1EBC, Aradu.V1JJM, Aradu.V1K3S, Aradu.V1YHS, Aradu.V2N0E, Aradu.V3BPK, Aradu.V3C05, Aradu.V3PH3, Aradu.V4EJV, Aradu.V5QAD, Aradu.V64KD, Aradu.V7M4B, Aradu.V7PYQ, Aradu.V9JQG, Aradu.VA6J0, Aradu.VM38K, Aradu.VMQ71, Aradu.VP08J, Aradu.VP0KA, Aradu.VQ5IC, Aradu.VT1LM,
Aradu.VV8AK, Aradu.VXJ11, Aradu.VXN4X, Aradu.VY5X0, Aradu.VYL3S, Aradu.W0PPM, Aradu.W1GIR, Aradu.W2UK2, Aradu.W4ZB9, Aradu.W5GQC, Aradu.W6H30, Aradu.W8A1X, Aradu.W8H9Q, Aradu.WA2S7, Aradu.WDM6Y, Aradu.WDP0M, Aradu.WGD8V, Aradu.WIA05, Aradu.WJZ15, Aradu.WJZ76, Aradu.WNJ05, Aradu.WPA91, Aradu.WQX2K, Aradu.WU54J, Aradu.WU5AJ,
Aradu.WWY9R, Aradu.WZ7QE, Aradu.X0ZKN, Aradu.X1LBW, Aradu.X31AQ, Aradu.X4M49, Aradu.X4N5C, Aradu.X4V5H, Aradu.X5SG5, Aradu.X9YRF, Aradu.XBG2F, Aradu.XC4LK, Aradu.XCW3G, Aradu.XD8TX, Aradu.XD9PZ, Aradu.XE8WZ, Aradu.XJR8J, Aradu.XJS0D, Aradu.XM8V9, Aradu.XNS1F, Aradu.XP7DA, Aradu.XYP7M, Aradu.XZ0FW, Aradu.XZB4T, Aradu.Y2ZCM,
Aradu.Y5ZUN, Aradu.Y86ZN, Aradu.Y8SPF, Aradu.Y90BH, Aradu.Y9XM9, Aradu.YFY1W, Aradu.YL0G7, Aradu.YP97N, Aradu.Z13J2, Aradu.Z16E3, Aradu.Z1Z3Y, Aradu.Z293E, Aradu.Z33EL, Aradu.Z42XR, Aradu.Z4MY7, Aradu.Z5A2W, Aradu.Z6PZ2, Aradu.Z7TG8, Aradu.Z8XXM, Aradu.Z8ZMK, Aradu.ZA13P, Aradu.ZAE1Y, Aradu.ZG7W9, Aradu.ZHD9S, Aradu.ZI9JN,
Aradu.ZN6WK, Aradu.ZP0Z2, Aradu.ZP4JC, Aradu.ZR6G0, Aradu.ZW0KJ, Aradu.ZW165, Aradu.ZY91A
